Methionine and cysteine metabolism in Olsenella profusa F019501
Subsystem of AGORA2 Olsenella profusa F019501, a genome-scale metabolic model of Olsenella profusa F019501, version 2.01. It holds 16 reactions and 15 genes.
Reactions are grouped by the subsystem they have in other AGORA2 strains.

reaction | equation | compartment | EC | gene rule | PMID
Methyltransferase | 5 Methyltetrahydropteroyltri L glutamate + S-Adenosyl-L-homocysteine + H+ <=> S-Adenosyl-L-methionine + Tetrahydropteroyltri L glutamate | cytoplasm | 2.1.1.- | g.207382.CDS.2328 | -
S-adenosylhomocysteine nucleosidase reversible | S-Adenosyl-L-homocysteine + H2O <=> Adenine + S-Ribosyl-L-homocysteine | cytoplasm | 3.2.2.9 | g.207382.CDS.528 and g.207382.CDS.528 | -
S-ribosylhomocysteine cleavage enzyme | S-Ribosyl-L-homocysteine => 4,5-dihydroxy-2,3-pentanedione + L-homocysteine | cytoplasm | 4.4.1.21 | g.207382.CDS.201 | -
O-Acetyl-L-homoserine acetate-lyase | O-Acetyl-L-homoserine + Reduced thioredoxin + thiosulfate(2-) <=> Acetate + H+ + L-homocysteine + Sulfite + Oxidized thioredoxin | cytoplasm | 2.5.1.49 | g.207382.CDS.1678 or g.207382.CDS.950 | -
cysteine synthase (Thiosulfate) | O-Acetyl-L-serine + Reduced thioredoxin + thiosulfate(2-) <=> Acetate + L-cysteine + H+ + Sulfite + Oxidized thioredoxin | cytoplasm | 2.5.1.47 | g.207382.CDS.1989 | -
L-methionine-S-oxide reductase, reversible | L-Methionine Sulfoxide + Reduced thioredoxin <=> H2O + L-methionine + Oxidized thioredoxin | cytoplasm | 1.8.4.13, 1.8.4.14 | g.207382.CDS.2357 | -
Methionine Adenosyltransferase | ATP + H2O + L-methionine => S-Adenosyl-L-methionine + phosphate + Diphosphate | cytoplasm | 2.5.1.6 | g.207382.CDS.235 | -
Methionine Synthase | 5-Methyltetrahydrofolate + L-homocysteine => H+ + L-methionine + 5,6,7,8-Tetrahydrofolate | cytoplasm | 2.1.1.13 | g.207382.CDS.2314 or g.207382.CDS.2536 | -
5 methyltetrahydropteroyltriglutamate homocysteine S methyltransferase | 5 Methyltetrahydropteroyltri L glutamate + L-homocysteine => L-methionine + Tetrahydropteroyltri L glutamate | cytoplasm | 2.1.1.14 | g.207382.CDS.2328 | -
homoserine O-trans-acetylase | Acetyl-CoA + L-homoserine <=> O-Acetyl-L-homoserine + CoA | cytoplasm | 2.3.1.31 | g.207382.CDS.281 | -
O-acetylhomoserine (thiol)-lyase | O-Acetyl-L-homoserine + Hydrogen sulfide => Acetate + H+ + L-homocysteine | cytoplasm | 2.5.1.49 | g.207382.CDS.950 or g.207382.CDS.1678 | -
homoserine O-succinyltransferase | L-homoserine + Succinyl-CoA => CoA + O-Succinyl-L-homoserine | cytoplasm | 2.3.1.46 | g.207382.CDS.2095 | -
O-succinylhomoserine lyase (H2S), irreversible | Hydrogen sulfide + O-Succinyl-L-homoserine => H+ + L-homocysteine + Succinate | cytoplasm | 4.2.99.9 | g.207382.CDS.1678 or g.207382.CDS.950 | -
3-Mercaptolactate:NAD+ Oxidoreductase | 3-Mercaptolactate + NAD+ <=> H+ + 3-mercaptopyruvate + NADH | cytoplasm | 1.1.1.27 | g.207382.CDS.2176 or g.207382.CDS.182 | -
Serine acetyltransferase (EC 2.3.1.30) | Acetyl-CoA + L-serine => O-Acetyl-L-serine + CoA | cytoplasm | 2.3.1.30 | g.207382.CDS.457 | -
cysteine synthase | O-Acetyl-L-serine + Hydrogen sulfide => Acetate + L-cysteine + H+ | cytoplasm | 2.5.1.47 | g.207382.CDS.1989 | -